Pathway: Non-homologous end-joining - Streptomyces tuirus
KEGG pathway stui03450
Organism: Streptomyces tuirus (Prokaryotes > Bacteria > Actinomycetota > Streptomyces)
Genes are placed on KEGG's reference pathway by orthology. The organism may not use every step.
Class: Genetic Information Processing > Replication and repair

Nonhomologous end joining (NHEJ) eliminates DNA double-strand breaks (DSBs) by direct ligation. NHEJ involves binding of the KU heterodimer to double-stranded DNA ends, recruitment of DNA-PKcs (MRX complex in yeast), processing of ends, and recruitment of the DNA ligase IV (LIG4)-XRCC4 complex, which brings about ligation. A recent study shows that bacteria accomplish NHEJ using just two proteins (Ku and DNA ligase), whereas eukaryotes require many factors. NHEJ repairs DSBs at all stages of the cell cycle, bringing about the ligation of two DNA DSBs without the need for sequence homology, and so is error-prone.

## Genes
  ku (GCM10017668_48330): non-homologous end joining protein Ku [K10979]
  GCM10017668_48320: ATP-dependent DNA ligase [K01971; EC 6.5.1.1]
  GCM10017668_58580: ATP-dependent DNA ligase [K01971; EC 6.5.1.1]
  GCM10017668_66820: ATP-dependent DNA ligase [K01971; EC 6.5.1.1]
